L-cysteine biosynthesis in Persephonella hydrogeniphila

Class: Amino-acid biosynthesis. Proteins placed by automatic annotation (unreviewed entries).

Sub-pathway: L-cysteine from L-serine
Step 2 of 2: cysteine synthase (EC 2.5.1.47). Genes: SAMN06265182_0421 (A0A285N2C5)
  O-acetyl-L-serine + hydrogen sulfide = L-cysteine + acetate [RHEA:14829]
